Triacylglycerol biosynthesis in Marilutibacter maris

Class: Glycerolipid metabolism. Proteins placed by automatic annotation (unreviewed entries).

Member: diacylglycerol O-acyltransferase (EC 2.3.1.20). Genes: C9I47_1513 (A0A2U9T8E0)
  an acyl-CoA + a 1,2-diacyl-sn-glycerol = a triacyl-sn-glycerol + CoA [RHEA:10868]
